# Other glycan degradation - Pan paniscus (bonobo)
KEGG pathway pps00511
Organism: Pan paniscus (bonobo) (Eukaryotes > Animals > Mammals > Primates)
Derived from the reference map by orthology, which does not show that the pathway is active here.
Class: Metabolism > Glycan biosynthesis and metabolism

[Genes]
  NEU1 (100992636): sialidase-1 [K01186; EC 3.2.1.18]
  NEU4 (100968718): sialidase-4 isoform X1 [K12357; EC 3.2.1.18]
  NEU3 (100982628): LOW QUALITY PROTEIN: sialidase-3 [K12357; EC 3.2.1.18]
  NEU2 (100988881): sialidase-2 [K12357; EC 3.2.1.18]
  117975273: sialidase-4-like isoform X1 [K12357; EC 3.2.1.18]
  NEU4 (117979510): LOW QUALITY PROTEIN: sialidase-4 [K12357; EC 3.2.1.18]
  GLB1 (100978745): beta-galactosidase isoform X2 [K12309; EC 3.2.1.23]
  HEXB (100993177): beta-hexosaminidase subunit beta [K12373; EC 3.2.1.52]
  HEXD (100979536): hexosaminidase D isoform X1 [K14459; EC 3.2.1.52]
  MAN2C1 (100971472): alpha-mannosidase 2C1 isoform X2 [K01191; EC 3.2.1.24]
  MAN2B1 (100977668): lysosomal alpha-mannosidase isoform X2 [K12311; EC 3.2.1.24]
  MAN2B2 (100982980): epididymis-specific alpha-mannosidase [K12312; EC 3.2.1.24]
  MANBA (100980507): beta-mannosidase isoform X1 [K01192; EC 3.2.1.25]
  ENGASE (100973178): cytosolic endo-beta-N-acetylglucosaminidase isoform X1 [K01227; EC 3.2.1.96]
  FUCA1 (100987408): tissue alpha-L-fucosidase [K01206; EC 3.2.1.51]
  FUCA2 (100976080): plasma alpha-L-fucosidase [K01206; EC 3.2.1.51]
  AGA (100991884): N(4)-(beta-N-acetylglucosaminyl)-L-asparaginase [K01444; EC 3.5.1.26]
  GBA1 (100986882): lysosomal acid glucosylceramidase isoform X1 [K01201; EC 3.2.1.45]
  GBA2 (100989101): non-lysosomal glucosylceramidase isoform X1 [K17108; EC 3.2.1.45]

[Related pathways]
  N-Glycan biosynthesis; Glycosphingolipid biosynthesis - ganglio series
